Glycogen biosynthesis in Strix nigrolineata

Class: Glycan biosynthesis. Proteins placed by automatic annotation (unreviewed entries).

Member: UTP--glucose-1-phosphate uridylyltransferase (EC 2.7.7.9). Genes: Ugp2 (CICNIG_R04346, A0A7K8VRJ1)
  alpha-D-glucose 1-phosphate + UTP + H(+) = UDP-alpha-D-glucose + diphosphate [RHEA:19889]
